# Steroid biosynthesis - Delphinapterus leucas (beluga whale)
KEGG pathway dle00100
Organism: Delphinapterus leucas (beluga whale) (Eukaryotes > Animals > Mammals > Artiodactyla)
Projected from a reference pathway through KEGG orthologs, so not all of it need apply to this organism.
Class: Metabolism > Lipid metabolism

Cholesterol biosynthesis, FPP => cholesterol (module M00101, complete in this genome)
1) trans,trans-Farnesyl diphosphate => Presqualene diphosphate. 2 trans,trans-Farnesyl diphosphate <=> Diphosphate + Presqualene diphosphate (R00702, EC 2.5.1.21). Catalysed by farnesyl-diphosphate farnesyltransferase: FDFT1 (111185363).
2) Presqualene diphosphate => Squalene. Presqualene diphosphate + NADPH + H+ <=> Diphosphate + Squalene + NADP+ (R02872, EC 2.5.1.21). Catalysed by farnesyl-diphosphate farnesyltransferase: FDFT1.
3) Squalene => (S)-2,3-Epoxysqualene. Squalene + Oxygen + [Reduced NADPH---hemoprotein reductase] <=> (S)-2,3-Epoxysqualene + [Oxidized NADPH---hemoprotein reductase] + H2O (R02874, EC 1.14.14.17). Catalysed by squalene monooxygenase: SQLE (111164434).
4) (S)-2,3-Epoxysqualene <=> Lanosterol (R03199, EC 5.4.99.7). Catalysed by lanosterol synthase: LSS (111186240).
5) Lanosterol => 4,4-Dimethyl-5alpha-cholesta-8,14,24-trien-3beta-ol. Lanosterol + 3 [Reduced NADPH---hemoprotein reductase] + 3 Oxygen <=> 4,4-Dimethyl-5alpha-cholesta-8,14,24-trien-3beta-ol + Formate + 3 [Oxidized NADPH---hemoprotein reductase] + 4 H2O (R05640, EC 1.14.14.154). Catalysed by sterol 14alpha-demethylase: CYP51A1 (111180826).
6) 4,4-Dimethyl-5alpha-cholesta-8,14,24-trien-3beta-ol => 14-Demethyllanosterol. 14-Demethyllanosterol + NADP+ <=> 4,4-Dimethyl-5alpha-cholesta-8,14,24-trien-3beta-ol + NADPH + H+ (R05639, EC 1.3.1.70). Catalysed by Delta14-sterol reductase: TM7SF2 (111183772); Delta14-sterol reductase (lamin-B receptor): LBR (111177515).
7) 14-Demethyllanosterol => 4alpha-Methylzymosterol-4-carboxylate. 14-Demethyllanosterol + 6 Ferrocytochrome b5 + 3 Oxygen + 6 H+ <=> 4alpha-Methylzymosterol-4-carboxylate + 6 Ferricytochrome b5 + 4 H2O (R07509, EC 1.14.18.9). Catalysed by methylsterol monooxygenase: MSMO1 (111168093).
8) 4alpha-Methylzymosterol-4-carboxylate => 3-Keto-4-methylzymosterol. 4alpha-Methylzymosterol-4-carboxylate + NADP+ <=> 3-Keto-4-methylzymosterol + NADPH + H+ + CO2 (R07494, EC 1.1.1.170). Catalysed by sterol-4alpha-carboxylate 3-dehydrogenase (decarboxylating): NSDHL (111170601).
9) 3-Keto-4-methylzymosterol => 4alpha-Methylzymosterol. 3-Keto-4-methylzymosterol + NADPH + H+ <=> 4alpha-Methylzymosterol + NADP+ (R07495, EC 1.1.1.270). Catalysed by 17beta-estradiol 17-dehydrogenase / 3beta-hydroxysteroid 3-dehydrogenase: HSD17B7 (111169243).
10) 4alpha-Methylzymosterol => 4alpha-Carboxy-5alpha-cholesta-8,24-dien-3beta-ol. 4alpha-Methylzymosterol + 6 Ferrocytochrome b5 + 3 Oxygen + 6 H+ <=> 4alpha-Carboxy-5alpha-cholesta-8,24-dien-3beta-ol + 6 Ferricytochrome b5 + 4 H2O (R12403, EC 1.14.18.9). Catalysed by methylsterol monooxygenase: MSMO1.
11) 4alpha-Carboxy-5alpha-cholesta-8,24-dien-3beta-ol => Zymosterone. 4alpha-Carboxy-5alpha-cholesta-8,24-dien-3beta-ol + NADP+ <=> Zymosterone + NADPH + H+ + CO2 (R12404, EC 1.1.1.170). Catalysed by sterol-4alpha-carboxylate 3-dehydrogenase (decarboxylating): NSDHL.
12) Zymosterone => Zymosterol. Zymosterone + NADPH + H+ <=> Zymosterol + NADP+ (R12405, EC 1.1.1.270). Catalysed by 17beta-estradiol 17-dehydrogenase / 3beta-hydroxysteroid 3-dehydrogenase: HSD17B7.
13) Zymosterol <=> 5alpha-Cholest-8-en-3beta-ol. Zymosterol + NADPH + H+ <=> 5alpha-Cholest-8-en-3beta-ol + NADP+ (R07498, EC 1.3.1.72). Catalysed by Delta24-sterol reductase: DHCR24 (111175853).
14) 5alpha-Cholest-8-en-3beta-ol => Lathosterol. Lathosterol <=> 5alpha-Cholest-8-en-3beta-ol (R03353, EC 5.3.3.5). Catalysed by cholestenol Delta-isomerase: EBP (111169493).
15) Lathosterol => 7-Dehydrocholesterol. Lathosterol + 2 Ferrocytochrome b5 + Oxygen + 2 H+ <=> 7-Dehydrocholesterol + 2 Ferricytochrome b5 + 2 H2O (R07215, EC 1.14.19.20). Catalysed by Delta7-sterol 5-desaturase: SC5D (111167467).
16) 7-Dehydrocholesterol => Cholesterol. Cholesterol + NAD+ <=> 7-Dehydrocholesterol + NADH + H+ (R01451, EC 1.3.1.21). Catalysed by 7-dehydrocholesterol reductase: DHCR7 (111183623). Alternatively: Cholesterol + NADP+ <=> 7-Dehydrocholesterol + NADPH + H+ (R01456, EC 1.3.1.21). Catalysed by 7-dehydrocholesterol reductase: DHCR7.

Cholecalciferol biosynthesis (module M00103, complete in this genome)
1) 7-Dehydrocholesterol => Vitamin D3. 7-Dehydrocholesterol + hn <=> Vitamin D3 (R03311). Non-enzymatic.
2) Vitamin D3 => Calcidiol. Calcidiol + [Oxidized NADPH---hemoprotein reductase] + H2O <=> Vitamin D3 + [Reduced NADPH---hemoprotein reductase] + Oxygen (R03611, EC 1.14.14.24). Catalysed by vitamin D 25-hydroxylase: CYP2R1 (111165268).
3) Calcidiol => Calcitriol. Calcidiol + 2 Reduced adrenal ferredoxin + 2 H+ + Oxygen <=> Calcitriol + Oxidized adrenal ferredoxin + H2O (R03610, EC 1.14.15.18). Catalysed by calcidiol 1-monooxygenase (25-hydroxyvitamin D3 1alpha-hydroxylase): CYP27B1 (111173817).

Further reactions
Obtusifoliol => 4alpha-Methyl-5alpha-ergosta-8,14,24(28)-trien-3beta-ol. Obtusifoliol + 3 [Reduced NADPH---hemoprotein reductase] + 3 Oxygen <=> 4alpha-Methyl-5alpha-ergosta-8,14,24(28)-trien-3beta-ol + Formate + 3 [Oxidized NADPH---hemoprotein reductase] + 4 H2O (R05731, EC 1.14.14.154). Catalysed by sterol 14alpha-demethylase: CYP51A1.
4alpha-Methyl-5alpha-ergosta-8,14,24(28)-trien-3beta-ol => 4alpha-Methylfecosterol. 4alpha-Methyl-5alpha-ergosta-8,14,24(28)-trien-3beta-ol + NADPH + H+ <=> 4alpha-Methylfecosterol + NADP+ (R07483, EC 1.3.1.70). Catalysed by Delta14-sterol reductase: TM7SF2.
4alpha-Methylfecosterol <=> 24-Methylenelophenol (R07484, EC 5.3.3.5). Catalysed by cholestenol Delta-isomerase: EBP.
Delta7-Avenasterol => 5-Dehydroavenasterol. Delta7-Avenasterol + 2 Ferrocytochrome b5 + Oxygen + 2 H+ <=> 5-Dehydroavenasterol + 2 Ferricytochrome b5 + 2 H2O (R07486, EC 1.14.19.20). Catalysed by Delta7-sterol 5-desaturase: SC5D.
5-Dehydroavenasterol <=> Isofucosterol (R07487, EC 1.3.1.21). Catalysed by 7-dehydrocholesterol reductase: DHCR7.
Isofucosterol => beta-Sitosterol. Isofucosterol + NADPH + H+ <=> beta-Sitosterol + NADP+ (R07488, EC 1.3.1.-). Catalysed by Delta24-sterol reductase: DHCR24.
Episterol => 5-Dehydroepisterol. Episterol + 2 Ferrocytochrome b5 + Oxygen + 2 H+ <=> 5-Dehydroepisterol + 2 Ferricytochrome b5 + 2 H2O (R07491, EC 1.14.19.20). Catalysed by Delta7-sterol 5-desaturase: SC5D.
5-Dehydroepisterol <=> 24-Methylenecholesterol (R07492, EC 1.3.1.21). Catalysed by 7-dehydrocholesterol reductase: DHCR7.
24-Methylenecholesterol => Campesterol. 24-Methylenecholesterol + NADPH + H+ <=> Campesterol + NADP+ (R07493, EC 1.3.1.-). Catalysed by Delta24-sterol reductase: DHCR24.
Episterol => 5,7,24(28)-Ergostatrienol. Episterol + 2 Ferrocytochrome b5 + Oxygen + 2 H+ <=> 5,7,24(28)-Ergostatrienol + 2 Ferricytochrome b5 + 2 H2O (R07505). Catalysed by Delta7-sterol 5-desaturase: SC5D.
24-Methylenecholesterol => 24-epi-Campesterol. 24-Methylenecholesterol + NADPH + H+ <=> 24-epi-Campesterol + NADP+ (R11096, EC 1.3.1.-). Catalysed by Delta24-sterol reductase: DHCR24.
Lanosterol <=> 24,25-Dihydrolanosterol. Lanosterol + NADPH + H+ <=> 24,25-Dihydrolanosterol + NADP+ (R03689, EC 1.3.1.72). Catalysed by Delta24-sterol reductase: DHCR24.
Lanosterol => 4,4-Dimethyl-5alpha-cholesta-8,14,24-trien-3beta-ol. Lanosterol + 6 Reduced ferredoxin + 6 H+ + 3 Oxygen <=> 4,4-Dimethyl-5alpha-cholesta-8,14,24-trien-3beta-ol + Formate + 6 Oxidized ferredoxin + 4 H2O (R12323, EC 1.14.15.36). Catalysed by sterol 14alpha-demethylase: CYP51A1.
14-Demethyllanosterol <=> 4,4-Dimethyl-5alpha-cholesta-8-en-3beta-ol. 14-Demethyllanosterol + NADPH + H+ <=> 4,4-Dimethyl-5alpha-cholesta-8-en-3beta-ol + NADP+ (R07499, EC 1.3.1.72). Catalysed by Delta24-sterol reductase: DHCR24.
Zymosterol <=> 5alpha-Cholesta-7,24-dien-3beta-ol (R04804, EC 5.3.3.5). Catalysed by cholestenol Delta-isomerase: EBP.
7-Dehydrodesmosterol <=> 7-Dehydrocholesterol. 7-Dehydrodesmosterol + NADPH + H+ <=> 7-Dehydrocholesterol + NADP+ (R07507, EC 1.3.1.72). Catalysed by Delta24-sterol reductase: DHCR24.
Lathosterol <=> 5alpha-Cholesta-7,24-dien-3beta-ol. Lathosterol + NADP+ <=> 5alpha-Cholesta-7,24-dien-3beta-ol + NADPH + H+ (R05703, EC 1.3.1.72). Catalysed by Delta24-sterol reductase: DHCR24.
Cholesterol <=> Desmosterol. Cholesterol + NADP+ <=> Desmosterol + H+ + NADPH (R01457, EC 1.3.1.72). Catalysed by Delta24-sterol reductase: DHCR24.
Cholesterol <=> Cholesterol ester. Acyl-CoA + Cholesterol <=> CoA + Cholesterol ester (R01461, EC 2.3.1.26). Catalysed by sterol O-acyltransferase: SOAT1 (111165675), SOAT2 (111173958).
Cholesterol ester => Cholesterol. Cholesterol ester + H2O <=> Cholesterol + Fatty acid (R01462, EC 3.1.1.13). Catalysed by lysosomal acid lipase/cholesteryl ester hydrolase: LIPA (111172516); bile salt-stimulated lipase: CEL (111177087).
Calcidiol => Secalciferol. Calcidiol + 2 Reduced adrenal ferredoxin + 2 H+ + Oxygen <=> Secalciferol + 2 Oxidized adrenal ferredoxin + H2O (R09516, EC 1.14.15.16). Catalysed by vitamin D3 24-hydroxylase: CYP24A1 (111186695).
Calcitriol => Calcitetrol. Calcitriol + 2 Reduced adrenal ferredoxin + 2 H+ + Oxygen <=> Calcitetrol + 2 Oxidized adrenal ferredoxin + H2O (R09515, EC 1.14.15.16). Catalysed by vitamin D3 24-hydroxylase: CYP24A1.

Modules complete in this genome
Cholecalciferol biosynthesis (M00103)
Cholesterol biosynthesis, FPP => cholesterol (M00101)
